One subsystem of EMBL GEMs Marichromatium purpuratum 984, a genome-scale metabolic model of Marichromatium purpuratum 984: 23 reactions and 24 genes.
The model file names no subsystems; reactions are grouped by the subsystem or pathway that their identifiers have in BiGG, VMH, KEGG or MetaCyc, so a group may be only a fragment of its pathway.

reaction | equation | compartment | EC | gene rule | PMID
3-deoxy-D-arabino-heptulosonate 7-phosphate synthetase | D-Erythrose 4-phosphate + H2O + Phosphoenolpyruvate → 2-Dehydro-3-deoxy-D-arabino-heptonate 7-phosphate + Phosphate | cytosol | 2.5.1.54 | WP_005223126.1 | -
3-dehydroquinate synthase | 2-Dehydro-3-deoxy-D-arabino-heptonate 7-phosphate → 3-Dehydroquinate + Phosphate | cytosol | 4.2.3.4 | WP_005224905.1 | -
3-dehydroquinate dehydratase, irreversible | 3-Dehydroquinate → 3-Dehydroshikimate + H2O | cytosol | 4.2.1.10 | WP_005221810.1 | -
Shikimate dehydrogenase | 3-Dehydroshikimate + H+ + NADPH ⇌ NADP+ + Shikimate | cytosol | 1.1.1.282 | WP_005222961.1 | -
Shikimate kinase | ATP + Shikimate → ADP + H+ + Shikimate 5-phosphate | cytosol | 2.7.1.71 | WP_005224906.1 | -
3-phosphoshikimate 1-carboxyvinyltransferase | Phosphoenolpyruvate + Shikimate 5-phosphate ⇌ 5-O-(1-Carboxyvinyl)-3-phosphoshikimate + Phosphate | cytosol | 2.5.1.19 | WP_005223927.1 | -
Chorismate synthase | 5-O-(1-Carboxyvinyl)-3-phosphoshikimate → Chorismate + Phosphate | cytosol | 4.2.3.5 | WP_005220431.1 | -
Anthranilate synthase | Chorismate + L-Glutamine → Anthranilate + L-Glutamate + H+ + Pyruvate | cytosol | 4.1.3.27 | WP_005221393.1 or (WP_005224502.1 and WP_025275057.1) | -
Anthranilate phosphoribosyltransferase | Anthranilate + 5-Phospho-alpha-D-ribose 1-diphosphate → Diphosphate + N-(5-Phospho-D-ribosyl)anthranilate | cytosol | 2.4.2.18 | WP_005221393.1 or WP_005224500.1 | -
Phosphoribosylanthranilate isomerase (irreversible) | N-(5-Phospho-D-ribosyl)anthranilate → 1-(2-Carboxyphenylamino)-1-deoxy-D-ribulose 5-phosphate | cytosol | 5.3.1.24 | WP_025275160.1 | -
Indole-3-glycerol-phosphate synthase | 1-(2-Carboxyphenylamino)-1-deoxy-D-ribulose 5-phosphate + H+ → C'-(3-Indolyl)-glycerol 3-phosphate + CO2 + H2O | cytosol | 4.1.1.48 | WP_005224499.1 | -
Tryptophan synthase (indoleglycerol phosphate) | C'-(3-Indolyl)-glycerol 3-phosphate + L-Serine → Glyceraldehyde 3-phosphate + H2O + L-Tryptophan | cytosol | 4.2.1.20 | (WP_005223576.1 and WP_005224574.1) or (WP_005224573.1 and WP_005224574.1) | -
Tryptophan synthase (indoleglycerol phosphate) | C'-(3-Indolyl)-glycerol 3-phosphate → Glyceraldehyde 3-phosphate + Indole | cytosol | 4.2.1.20 | WP_005224574.1 | -
Tryptophan synthase (indole) | Indole + L-Serine → H2O + L-Tryptophan | cytosol | 4.2.1.20 | WP_005223576.1 or WP_005224573.1 | -
Phenylalanine transaminase | 2-Oxoglutarate + L-Phenylalanine ⇌ L-Glutamate + Phenylpyruvate | cytosol | 2.6.1.9 | WP_005220273.1 or WP_005221792.1 or WP_005223134.1 or WP_005225008.1 | -
Tyrosine transaminase | 2-Oxoglutarate + L-Tyrosine ⇌ 3-(4-Hydroxyphenyl)pyruvate + L-Glutamate | cytosol | 2.6.1.1, 2.6.1.5, 2.6.1.57 | WP_005220273.1 or WP_005223134.1 or WP_005225008.1 | -
Indolepyruvate ferredoxin oxidoreductase (hydroxyphenylpyvurate) | 3-(4-Hydroxyphenyl)pyruvate + CoA + Ferredoxin (oxidized form 4:2) ⇌ CO2 + H+ + 4 Hydroxyphenylacetyl CoA C29H42N7O18P3S + Ferredoxin (reduced form 4:2) | cytosol | - | WP_005221259.1 and WP_025275359.1 | -
Indolepyruvate ferredoxin oxidoreductase (phenylpyvurate) | CoA + Phenylpyruvate + Ferredoxin (oxidized form 4:2) ⇌ CO2 + H+ + Phenylacetyl-CoA + Ferredoxin (reduced form 4:2) | cytosol | - | WP_005221259.1 and WP_025275359.1 | -
Indolepyruvate ferredoxin oxidoreductase | CoA + Indolepyruvate + Ferredoxin (oxidized form 4:2) ⇌ CO2 + H+ + Ferredoxin (reduced form 4:2) + S-2-(indol-3-yl)acetyl-CoA | cytosol | - | WP_005221259.1 and WP_025275359.1 | -
Chorismate mutase | Chorismate → Prephenate | cytosol | 5.4.99.5 | WP_005220272.1 | -
Prephenate dehydrogenase | NAD+ + Prephenate → 3-(4-Hydroxyphenyl)pyruvate + CO2 + NADH | cytosol | 1.3.1.12 | WP_005220274.1 or WP_005223927.1 | -
Prephenate dehydratase | H+ + Prephenate → CO2 + H2O + Phenylpyruvate | cytosol | 4.2.1.91 | WP_005220272.1 | -
Indole 3 pyruvate decarboxylase | H+ + Indolepyruvate ⇌ CO2 + Indole 3 acetaldehyde | cytosol | 4.1.1.74 | - | -

Genes: WP_005221393.1, WP_005224500.1, WP_005224502.1, WP_025275057.1, WP_005220272.1, WP_005220431.1, WP_005223126.1, WP_005224905.1, WP_005221810.1, WP_005224499.1, WP_005221259.1, WP_025275359.1, WP_005220273.1, WP_005221792.1, WP_005223134.1, WP_005225008.1, WP_005220274.1, WP_005223927.1, WP_025275160.1, WP_005222961.1, WP_005224906.1, WP_005223576.1, WP_005224574.1, WP_005224573.1

Subsystem: Tyrosine, Tryptophan, and Phenylalanine Metabolism